Path2Models BMID000000140893: Phenylalanine, tyrosine and tryptophan biosynthesis
Organism: Plasmodium chabaudi chabaudi
1 reaction and 1 gene.
The model assigns no subsystems; reactions are grouped by the KEGG pathway of their KEGG reaction, so a group may be only a fragment of its pathway. Arrows are two-way because the pipeline did not curate directions.

1. 5-O-(1-Carboxyvinyl)-3-phosphoshikimate phosphate-lyase (chorismate-forming) (MNXR1160_i), EC 4.2.3.5
   chorismate(2-) + phosphate ⇌ 5-O-(1-carboxylatovinyl)-3-phosphonatoshikimate  (intracellular)
   Genes: PC000086_03_0